Organism: Manihot esculenta
Source: MapMan bin assignment (MapMan store resource 540)

Genes assigned to this bin (1):
- LOC110616938 (pentatricopeptide repeat-containing protein At1g08070, chloroplastic)

MapMan bin: RNA processing > organelle machinery > RNA modification > C-to-U RNA editing > PPR-type RNA editing factor activities > RNA editing factor (OTP82)
Identifier: 16.6.2.2.4.52
Parent bin: RNA processing > organelle machinery > RNA modification > C-to-U RNA editing > PPR-type RNA editing factor activities
